One subsystem of KBase model GCF_000969905.1, a genome-scale metabolic model of Methanosarcina vacuolata Z-761: 3 reactions and 1 gene.
The model file names no subsystems; reactions are grouped by the subsystem or pathway that their identifiers have in BiGG, VMH, KEGG or MetaCyc, so a group may be only a fragment of its pathway.

reaction | equation | compartment | EC | gene rule | PMID
L-aspartate 1-carboxy-lyase (beta-alanine-forming) | L-Aspartate + H+ => CO2 + beta-Alanine | cytosol | 4.1.1.11, 4.1.1.15 | - | -
3-aminopropanal:NAD+ oxidoreductase | NADH + 2 H+ + beta-Alanine <=> H2O + NAD + 3-Aminopropanal | cytosol | 1.2.1.-, 1.2.1.19, 1.2.1.3 | MSVAZ_RS09255 | -
(R)-Pantoate:beta-alanine ligase (AMP-forming) | ATP + beta-Alanine + Pantoate => PPi + AMP + 2 H+ + PAN | cytosol | 6.3.2.1 | - | -

Subsystem: beta-Alanine metabolism